A KEGG organism pathway
Organism: Geobacillus thermoleovorans KCTC 3570 (Prokaryotes > Bacteria > Bacilli > Geobacillus)
The steps and any description are KEGG's general ones. This genome's genes are matched to them by orthology.

[Reaction sequence 1]
Step 1: D-Ribulose 5-phosphate + Formaldehyde <=> D-arabino-Hex-3-ulose 6-phosphate (R05338, EC 4.1.2.43). Catalysed by 3-hexulose-6-phosphate synthase: GT3570_09830.
Step 2: D-arabino-Hex-3-ulose 6-phosphate <=> D-Fructose 6-phosphate (R05339, EC 5.3.1.27). Catalysed by 6-phospho-3-hexuloisomerase: GT3570_09825.
Step 3: D-Fructose 6-phosphate => D-Fructose 1,6-bisphosphate. ATP + D-Fructose 6-phosphate <=> ADP + D-Fructose 1,6-bisphosphate (R00756, EC 2.7.1.11). Catalysed by 6-phosphofructokinase 1: GT3570_13435.
Step 4: D-Fructose 1,6-bisphosphate <=> D-Glyceraldehyde 3-phosphate. D-Fructose 1,6-bisphosphate <=> Glycerone phosphate + D-Glyceraldehyde 3-phosphate (R01068, EC 4.1.2.13). Catalysed by fructose-bisphosphate aldolase, class II: GT3570_08965, GT3570_16630.

[Reaction sequence 2 (genes listed for only part of it)]
Step 1: 3-Phospho-D-glycerate => 3-Phosphonooxypyruvate. 3-Phospho-D-glycerate + NAD+ <=> 3-Phosphonooxypyruvate + NADH + H+ (R01513, EC 1.1.1.95). Catalysed by D-3-phosphoglycerate dehydrogenase / 2-oxoglutarate reductase: GT3570_10715.
Step 2: 3-Phosphonooxypyruvate => O-Phospho-L-serine. O-Phospho-L-serine + 2-Oxoglutarate <=> 3-Phosphonooxypyruvate + L-Glutamate (R04173, EC 2.6.1.52). Catalysed by phosphoserine aminotransferase: GT3570_03125.
Step 3: O-Phospho-L-serine => L-Serine. Reaction R00582. No gene is listed for this step.

[Further reactions]
* Glycine => L-Serine. 5,10-Methylenetetrahydrofolate + Glycine + H2O <=> Tetrahydrofolate + L-Serine (R00945, EC 2.1.2.1). Catalysed by glycine hydroxymethyltransferase: GT3570_16535.
* 2-Phospho-D-glycerate <=> Phosphoenolpyruvate. 2-Phospho-D-glycerate <=> Phosphoenolpyruvate + H2O (R00658, EC 4.2.1.11). Catalysed by enolase 1/2/3: eno (GT3570_14880).
* Oxaloacetate => (S)-Malate. (S)-Malate + NAD+ <=> Oxaloacetate + NADH + H+ (R00342, EC 1.1.1.37). Catalysed by malate dehydrogenase: GT3570_13405.
* Acetate <=> Acetyl phosphate. ATP + Acetate <=> ADP + Acetyl phosphate (R00315, EC 2.7.2.1). Catalysed by acetate kinase: GT3570_13630.
* Acetyl phosphate <=> Acetyl-CoA. Acetyl-CoA + Orthophosphate <=> CoA + Acetyl phosphate (R00230, EC 2.3.1.8). Catalysed by phosphate acetyltransferase: eutD (GT3570_16775).
* Acetate <=> Acetyl-CoA. ATP + Acetate + CoA <=> AMP + Diphosphate + Acetyl-CoA (R00235, EC 6.2.1.1). Catalysed by acetyl-CoA synthetase: GT3570_13525, GT3570_13670, GT3570_13730.
* (2R)-O-Phospho-3-sulfolactate => (2R)-3-Sulfolactate. (2R)-O-Phospho-3-sulfolactate + H2O <=> (2R)-3-Sulfolactate + Orthophosphate (R05789, EC 3.1.3.71). Catalysed by 2-phosphosulfolactate phosphatase: GT3570_04870.
* (2R)-3-Sulfolactate => 3-Sulfopyruvate. (2R)-3-Sulfolactate + NAD+ <=> 3-Sulfopyruvate + NADH + H+ (R07136, EC 1.1.1.37). Catalysed by malate dehydrogenase: GT3570_13405.
* D-Fructose 1,6-bisphosphate => D-Fructose 6-phosphate. D-Fructose 1,6-bisphosphate + H2O <=> D-Fructose 6-phosphate + Orthophosphate (R00762, EC 3.1.3.11). Catalysed by fructose-1,6-bisphosphatase II: glpX (GT3570_16615).
* L-Serine => 5,10-Methylenetetrahydromethanopterin. L-Serine + 5,6,7,8-Tetrahydromethanopterin <=> 5,10-Methylenetetrahydromethanopterin + Glycine + H2O (R09099, EC 2.1.2.1). Catalysed by glycine hydroxymethyltransferase: GT3570_16535.
* 2-Phospho-D-glycerate <=> 3-Phospho-D-glycerate (R01518, EC 5.4.2.12). Catalysed by 2,3-bisphosphoglycerate-independent phosphoglycerate mutase: GT3570_14885.
* Formate => CO2. Formate + NAD+ <=> H+ + CO2 + NADH (R00519, EC 1.17.1.9). Catalysed by formate dehydrogenase major subunit: GT3570_02260.
* S-(Hydroxymethyl)glutathione => S-Formylglutathione. S-(Hydroxymethyl)glutathione + NAD+ <=> S-Formylglutathione + NADH + H+ (R06983, EC 1.1.1.284). Catalysed by S-(hydroxymethyl)glutathione dehydrogenase / alcohol dehydrogenase: GT3570_13570.

The pathway described above: Methane metabolism - Geobacillus thermoleovorans KCTC 3570
KEGG pathway gtk00680
Class: Metabolism > Energy metabolism

[Modules complete in this genome]
* Formaldehyde assimilation, ribulose monophosphate pathway (M00345)
